Organism: Capsicum annuum
Source: MapMan bin assignment (PLAZA 5.0)

Genes assigned to this bin (1):
- CAN.G289.47

MapMan bin: Lipid metabolism > lipid trafficking > endoplasmic reticulum-plastid lipid transfer > phospholipid transverse translocation > phospholipid scramblase
Identifier: 5.8.2.1.2
Parent bin: Lipid metabolism > lipid trafficking > endoplasmic reticulum-plastid lipid transfer > phospholipid transverse translocation
